# Human T-cell leukemia virus 1 infection - Heterocephalus glaber (naked mole-rat)
KEGG pathway hgl05166
Organism: Heterocephalus glaber (naked mole-rat) (Eukaryotes > Animals > Mammals > Rodents)
Projected from a reference pathway through KEGG orthologs, so not all of it need apply to this organism.
Class: Human Diseases > Infectious disease: viral

Human T-cell leukemia virus type 1 (HTLV-1) is a pathogenic retrovirus that is associated with adult T-cell leukemia/lymphoma (ATL). It is also strongly implicated in non-neoplastic chronic inflammatory diseases such as HTLV-1-associated myelopathy/tropical spastic paraparesis (HAM/TSP). Expression of Tax, a viral regulatory protein is critical to the pathogenesis. Tax is a transcriptional co-factor that interfere several signaling pathways related to anti-apoptosis or cell proliferation. The modulation of the signaling by Tax involve its binding to transcription factors like CREB/ATF, NF-kappa B, and SRF.

## Interactions and regulation (reference wiring, genes placed by orthology)
Myc induces expression of Ccnd2.
Itgal/Itgb2 binds Icam1.
Icam1 activates Hras/Kras/Nras.
Hras/Kras/Nras activates Map2k1/Map2k2.
Map2k1/Map2k2 activates Mapk3/Mapk1.
Icam1 binds Itgal/Itgb2.
Calr/101708651 [CALR] indirectly activates Calcium cation.
Calcium cation activates Ppp3ca group (Ppp3ca, Ppp3cb, Ppp3cc, Ppp3r1, Ppp3r2).
Ppp3ca group activates Nfatc1 group (Nfatc1, Nfatc2, Nfatc3, Nfatc4) by dephosphorylation.
Nfatc1 group induces expression of Il2.
Canx indirectly activates Calcium cation.
Il2rb/Il2rg activates Jak1/Jak3.
Jak1/Jak3 activates Stat5b by phosphorylation.
Stat5b induces expression of Il2.
B2m/101705751 [B2M] binds 101721592 [MHC1].
Fdps indirectly activates Hras/Kras/Nras.
Cdkn2b inhibits the complex of Cdk4 + Ccnd1/Ccnd2/Ccnd3.
The complex of Cdk4 + Ccnd1/Ccnd2/Ccnd3 phosphorylates Rb1.
Rb1 dissociates from E2f1/E2f2/E2f3.
Mad1l1 activates the complex of Bub1b + Bub3.
Bub1b inhibits Jun.
Jun induces expression of Mmp7.
Anapc1 group (Anapc1, Anapc2, Cdc27, Anapc4, Anapc5, Cdc16, Anapc7, Cdc23, Anapc10, Anapc11, Cdc26, Anapc13, Anapc15, Anapc16) inhibits Pttg1 and Ccnb2 by ubiquitination.
Pttg1 inhibits Espl1.
Atm/Atr activates Chek1/Chek2 by phosphorylation.
Chek1/Chek2 activates Tp53 by phosphorylation.
Tp53 induces expression of Cdkn1a.
Cdkn1a inhibits the complex of Ccna2 group (Ccna2, Ccna1, Ccne2, Ccne1) + Cdk2.
The complex of Ccna2 group + Cdk2 phosphorylates Rb1.
Tnf activates Tnfrsf1a.
Tnfrsf1a indirectly activates Map3k1 and Map3k3.
Map3k3 activates the complex of Ikbkb + Ikbkg + Chuk by phosphorylation.
The complex of Ikbkb + Ikbkg + Chuk phosphorylates Nfkbia.
Nfkbia dissociates from Nfkb1/Rela.
Nfkb1/Rela induces expression of Il2, Il2ra, Il15, Il15ra, Il6, Csf2, Lta, Bcl2l1/101720105 [BCL2L1] and Xiap.
Map3k1 activates Map2k4 by phosphorylation.
Map2k4 activates Mapk9/Mapk10/Mapk8 by phosphorylation.
Mapk9/Mapk10/Mapk8 activates Jun by phosphorylation.
Il1r1/Il1r2 indirectly activates Map3k3.
101714129 [TRBV] indirectly activates Map3k3.
Pik3r1 group (Pik3r1, Pik3r3, Pik3r2, Pik3ca, Pik3cd, Pik3cb) activates Phosphatidylinositol-3,4,5-trisphosphate.
Phosphatidylinositol-3,4,5-trisphosphate activates Akt1/Akt3/Akt2.
Akt1/Akt3/Akt2 indirectly activates Jun and the complex of Ikbkb + Ikbkg + Chuk.
Dlg1 activates Pten.
Pten inhibits Phosphatidylinositol-3,4,5-trisphosphate.
Cd3d/Cd3e/Cd3g indirectly activates Map3k3.
Ltbr indirectly activates Map3k14.
Map3k14 activates Chuk by phosphorylation.
Chuk activates Relb/Nfkb2.
Relb/Nfkb2 induces expression of Il2, Il2ra, Il15, Il15ra, Il6, Csf2, Lta, Bcl2l1/101720105 [BCL2L1] and Xiap.
Cd40 indirectly activates Map3k14.
Tnfrsf13c indirectly activates Map3k14.
Ikbkg activates Chuk.
Tgfb1/Tgfb2/Tgfb3 activates Tgfbr1/Tgfbr2.
Tgfbr1/Tgfbr2 activates Smad2/Smad3 by phosphorylation.
Adcy1 group (Adcy1, Adcy2, Adcy3, Adcy4, Adcy5, Adcy6, Adcy7, Adcy8, Adcy9) activates 3',5'-Cyclic AMP.
3',5'-Cyclic AMP activates Prkaca/Prkacb.
Prkaca/Prkacb activates Creb1 group (Creb1, Creb3l1, Creb3l4, Creb3l2, Creb3l3, Creb3, Atf2, Atf4, Creb5, Atf6b) by phosphorylation.
Creb1 group induces expression of Ccnd1.
Nfyb induces expression of 101697345 [MHC2] group (101697345 [MHC2], 101698463 [MHC2], 101698840 [MHC2], 101700274 [MHC2], 101701356 [MHC2], 101702636 [MHC2], 101703821 [MHC2], BLA-DQA1, 101705012 [MHC2], 101705375 [MHC2], 101706010 [MHC2], 101706353 [MHC2]).
The complex of Srf + Elk4 group (Elk4, Elk1, Spi1, Ets1, Ets2) induces expression of Fos, Egr1, Fosl1 and Egr2.
Tcf3 induces expression of Polb, Lck, Bax and Cdkn2c.
Myc induces expression of Tert.

## Genes
Fdps (101721614): farnesyl diphosphate synthase [K00787; EC 2.5.1.1, 2.5.1.10]
Pik3ca (101711934): phosphatidylinositol-4,5-bisphosphate 3-kinase catalytic subunit alpha [K00922; EC 2.7.1.153]
Pik3cd (101712941): phosphatidylinositol-4,5-bisphosphate 3-kinase catalytic subunit delta [K00922; EC 2.7.1.153]
Pik3cb (101715249): phosphatidylinositol-4,5-bisphosphate 3-kinase catalytic subunit beta [K00922; EC 2.7.1.153]
Pten (101714930): phosphatase and tensin homolog [K01110; EC 3.1.3.16, 3.1.3.48, 3.1.3.67]
Mmp7 (101718114): matrix metallopeptidase 7 [K01397; EC 3.4.24.23]
Cdk4 (101702608): cyclin dependent kinase 4 [K02089; EC 2.7.11.22]
Bax (101713575): BCL2 associated X, apoptosis regulator [K02159]
Bub3 (101697549): BUB3, mitotic checkpoint protein [K02180]
Cdk2 (101725353): cyclin dependent kinase 2 [K02206; EC 2.7.11.22]
Chek1 (101701035): checkpoint kinase 1 [K02216; EC 2.7.11.1]
Polb (101710722): DNA polymerase beta [K02330; EC 2.7.7.7, 4.2.99.-]
Espl1 (101723260): extra spindle pole bodies like 1, separase [K02365; EC 3.4.22.49]
Nfkb1 (101696485): nuclear factor kappa B subunit 1 [K02580]
Pik3r1 (101703691): phosphoinositide-3-kinase regulatory subunit 1 [K02649]
Pik3r3 (101717096): phosphatidylinositol 3-kinase regulatory subunit gamma [K02649]
Pik3r2 (101718815): phosphoinositide-3-kinase regulatory subunit 2 [K02649]
Ets1 (101717727): ETS proto-oncogene 1, transcription factor [K02678]
Hras (101716053): HRas proto-oncogene, GTPase [K02833]
Tbp (101702646): TATA-box binding protein [K03120]
Tbpl1 (101708931): TATA-box binding protein like 1 [K03120]
Tbpl2 (101724326): TATA-box binding protein like 2 [K03120]
Tnf (101718432): tumor necrosis factor [K03156]
Tnfrsf1a (101698980): TNF receptor superfamily member 1A [K03158]
Ltbr (101699564): lymphotoxin beta receptor [K03159]
Cd40 (101715501): CD40 molecule [K03160]
Anapc1 (101720524): anaphase promoting complex subunit 1 [K03348]
Anapc2 (101719594): anaphase promoting complex subunit 2 [K03349]
Cdc27 (101717421): cell division cycle 27 [K03350]
Anapc4 (101699443): anaphase promoting complex subunit 4 [K03351]
Anapc5 (101724399): anaphase promoting complex subunit 5 [K03352]
Cdc16 (101724017): cell division cycle 16 [K03353]
Anapc7 (101720262): anaphase promoting complex subunit 7 [K03354]
Cdc23 (101711746): cell division cycle 23 [K03355]
Anapc10 (101724776): anaphase promoting complex subunit 10 [K03357]
Anapc11 (101713652): anaphase promoting complex subunit 11 [K03358]
Cdc26 (101705159): cell division cycle 26 [K03359]
Cdc20 (101707229): cell division cycle 20 [K03363]
Prkaca (101707235): protein kinase cAMP-activated catalytic subunit alpha [K04345; EC 2.7.11.11]
Prkacb (101721558): protein kinase cAMP-activated catalytic subunit beta [K04345; EC 2.7.11.11]
Ppp3ca (101698959): protein phosphatase 3 catalytic subunit alpha [K04348; EC 3.1.3.16]
Ppp3cb (101708178): protein phosphatase 3 catalytic subunit beta [K04348; EC 3.1.3.16]
Ppp3cc (101719947): protein phosphatase 3 catalytic subunit gamma [K04348; EC 3.1.3.16]
Map2k1 (101715628): mitogen-activated protein kinase kinase 1 [K04368; EC 2.7.12.2]
Map2k2 (101707562): mitogen-activated protein kinase kinase 2 [K04369; EC 2.7.12.2]
Mapk3 (101702687): mitogen-activated protein kinase 3 [K04371; EC 2.7.11.24]
Mapk1 (101706099): mitogen-activated protein kinase 1 [K04371; EC 2.7.11.24]
Atf4 (101724287): activating transcription factor 4 [K04374]
Elk1 (101725319): ELK1, ETS transcription factor [K04375]
Elk4 (101705607): ELK4, ETS transcription factor [K04376]
Myc (101704740): v-myc avian myelocytomatosis viral oncogene homolog [K04377]
Srf (101719000): serum response factor [K04378]
Fos (101718383): Fos proto-oncogene, AP-1 transcription factor subunit [K04379]
Il1r1 (101711273): interleukin 1 receptor type 1 [K04386]
Il1r2 (101710536): interleukin 1 receptor type 2 [K04387]
Tgfbr2 (101704397): transforming growth factor beta receptor 2 [K04388; EC 2.7.11.30]
Map3k1 (101720769): mitogen-activated protein kinase kinase kinase 1 [K04416; EC 2.7.11.25]
Map3k3 (101704335): mitogen-activated protein kinase kinase kinase 3 [K04421; EC 2.7.11.25]
Map2k4 (101705822): mitogen-activated protein kinase kinase 4 [K04430; EC 2.7.12.2]
Mapk9 (101698286): mitogen-activated protein kinase 9 [K04440; EC 2.7.11.24]
Mapk10 (101712980): mitogen-activated protein kinase 10 [K04440; EC 2.7.11.24]
Mapk8 (101715259): mitogen-activated protein kinase 8 [K04440; EC 2.7.11.24]
Nfatc1 (101697946): nuclear factor of activated T-cells 1 [K04446]
Jun (101722197): Jun proto-oncogene, AP-1 transcription factor subunit [K04448]
Atf2 (101717365): activating transcription factor 2 [K04450]
Tp53 (101701769): tumor protein p53 [K04451]
Akt1 (101700695): AKT serine/threonine kinase 1 [K04456; EC 2.7.11.1]
Akt3 (101701289): AKT serine/threonine kinase 3 [K04456; EC 2.7.11.1]
Akt2 (101719164): AKT serine/threonine kinase 2 [K04456; EC 2.7.11.1]
Map3k14 (101703313): mitogen-activated protein kinase kinase kinase 14 [K04466; EC 2.7.11.25]
Chuk (101719306): conserved helix-loop-helix ubiquitous kinase [K04467; EC 2.7.11.10]
Nfkb2 (101714147): nuclear factor kappa B subunit 2 [K04469]
Ep300 (101711512): E1A binding protein p300 [K04498; EC 2.3.1.48]
Crebbp (101714025): CREB binding protein [K04498; EC 2.3.1.48]
Smad2 (101714203): SMAD family member 2 [K04500]
Smad4 (101703764): SMAD family member 4 [K04501]
Fosl1 (101707849): FOS like 1, AP-1 transcription factor subunit [K04502]
Ccnd1 (101712621): cyclin D1 [K04503]
Bcl2l1 (101713410): BCL2 like 1 [K04570]
101720105: bcl-2-like protein 1 [K04570]
Tgfbr1 (101718090): transforming growth factor beta receptor 1 [K04674; EC 2.7.11.30]
Cdkn2b (101701062): cyclin-dependent kinase inhibitor 2B [K04685]
Xiap (101715865): X-linked inhibitor of apoptosis [K04725; EC 2.3.2.27]
Atm (101718948): ATM serine/threonine kinase [K04728; EC 2.7.11.1]
Nfkbia (101709256): NFKB inhibitor alpha [K04734]
Rela (101716738): RELA proto-oncogene, NF-kB subunit [K04735]
Il2ra (101696651): interleukin 2 receptor subunit alpha [K05068]
Il2rb (101726369): interleukin 2 receptor subunit beta [K05069]
Il2rg (101715243): interleukin 2 receptor subunit gamma [K05070]
Il15ra (101721276): interleukin 15 receptor subunit alpha [K05074]
Tnfrsf13c (101700523): TNF receptor superfamily member 13C [K05151]
Il6 (101702602): interleukin 6 [K05405]
Csf2 (101724943): colony stimulating factor 2 [K05427]
Il2 (101720581): interleukin 2 [K05429]
Il15 (101718208): interleukin 15 [K05433]
Lta (101718783): lymphotoxin alpha [K05468]
Itgal (101723643): integrin subunit alpha L [K05718]
Tspo (101713080): translocator protein [K05770]
Tspo2 (101722174): translocator protein 2 [K05770]
Lck (101714396): LCK proto-oncogene, Src family tyrosine kinase [K05856; EC 2.7.10.2]
Vdac1 (101708247): voltage dependent anion channel 1 [K05862]
Slc25a5 (101697130): solute carrier family 25 member 5 [K05863]
Slc25a31 (101698774): solute carrier family 25 member 31 [K05863]
Slc25a6 (101703823): solute carrier family 25 member 6 [K05863]
Slc25a4 (101706144): solute carrier family 25 member 4 [K05863]
Creb1 (101712503): cAMP responsive element binding protein 1 [K05870]
Kat2b (101711015): lysine acetyltransferase 2B [K06062; EC 2.3.1.48]
Kat2a (101724847): lysine acetyltransferase 2A [K06062; EC 2.3.1.48]
Ppp3r1 (101706255): protein phosphatase 3 regulatory subunit B, alpha [K06268]
Ppp3r2 (101710684): protein phosphatase 3 regulatory subunit B, beta [K06268]
Tln1 (101717429): talin 1 [K06271]
Tln2 (101718833): talin 2 [K06271]
Cd3d (101712534): CD3d molecule [K06450]
Cd3e (101711464): CD3e molecule [K06451]
Cd3g (101712197): CD3g molecule [K06452]
Cd4 (101716842): CD4 molecule [K06454]
Itgb2 (101703921): integrin subunit beta 2 [K06464]
Icam1 (101713679): intercellular adhesion molecule 1 [K06490]
Rb1 (101703701): RB transcriptional corepressor 1 [K06618]
E2f3 (101698963): E2F transcription factor 3 [K06620]
Cdkn2c (101721834): cyclin dependent kinase inhibitor 2C [K06622]
Cdkn1a (101710552): cyclin dependent kinase inhibitor 1A [K06625]
Ccne2 (101701725): cyclin E2 [K06626]
Ccne1 (101711961): cyclin E1 [K06626]
Ccna2 (101717784): cyclin A2 [K06627]
Ccna1 (101718933): cyclin A1 [K06627]
Pttg1 (101723041): pituitary tumor-transforming 1 [K06635]
Bub1b (101705847): BUB1 mitotic checkpoint serine/threonine kinase B [K06637; EC 2.7.11.1]
Atr (101701996): ATR serine/threonine kinase [K06640; EC 2.7.11.1]
Chek2 (101721212): checkpoint kinase 2 [K06641; EC 2.7.11.1]
Mad1l1 (101711604): MAD1 mitotic arrest deficient like 1 [K06679]
Nrp1 (101710157): neuropilin 1 [K06724]
101721592: class I histocompatibility antigen, Gogo-B*0102 alpha chain-like [K06751]
101697345: HLA class II histocompatibility antigen, DP beta 1 chain [K06752]
101698463: HLA class II histocompatibility antigen, DP alpha 1 chain [K06752]
101698840: HLA class II histocompatibility antigen, DO alpha chain [K06752]
101700274: HLA class II histocompatibility antigen, DM alpha chain [K06752]
101701356: HLA class II histocompatibility antigen, DM beta chain [K06752]
101702636: HLA class II histocompatibility antigen, DO beta chain [K06752]
101703821: HLA class II histocompatibility antigen, DQ beta 1 chain-like [K06752]
BLA-DQA1 (101704667): HLA class II histocompatibility antigen, DQ alpha 1 chain [K06752]
101705012: HLA class II histocompatibility antigen, DRB1-4 beta chain [K06752]
101705375: HLA class II histocompatibility antigen, DRB1-13 beta chain-like [K06752]
101706010: HLA class II histocompatibility antigen, DRB1-15 beta chain-like [K06752]
101706353: HLA class II histocompatibility antigen, DR alpha chain [K06752]
Ikbkb (101711077): inhibitor of nuclear factor kappa B kinase subunit beta [K07209; EC 2.7.11.10]
Ikbkg (101712077): inhibitor of nuclear factor kappa B kinase subunit gamma [K07210]
Slc2a1 (101697875): solute carrier family 2 member 1 [K07299]
Kras (101718997): KRAS proto-oncogene, GTPase [K07827]
Nras (101719269): neuroblastoma RAS viral oncogene homolog [K07828]
Ran (101711994): RAN, member RAS oncogene family [K07936]
Adcy1 (101711366): adenylate cyclase 1 [K08041; EC 4.6.1.1]
Adcy2 (101718304): adenylate cyclase 2 [K08042; EC 4.6.1.1]
Adcy3 (101713887): adenylate cyclase 3 [K08043; EC 4.6.1.1]
Adcy4 (101719464): adenylate cyclase 4 [K08044; EC 4.6.1.1]
Adcy5 (101702436): adenylate cyclase 5 [K08045; EC 4.6.1.1]
Adcy6 (101698189): adenylate cyclase 6 [K08046; EC 4.6.1.1]
Adcy7 (101712483): adenylate cyclase 7 [K08047; EC 4.6.1.1]
Adcy8 (101698293): adenylate cyclase 8 [K08048; EC 4.6.1.1]
Adcy9 (101714605): adenylate cyclase 9 [K08049; EC 4.6.1.1]
Canx (101711836): calnexin [K08054]
B2m (101702715): beta-2-microglobulin [K08055]
101705751: beta-2-microglobulin-like [K08055]
101708651: calreticulin-like [K08057]
Calr (101719263): calreticulin [K08057]
Nfyb (101700745): nuclear transcription factor Y subunit beta [K08065]
Trrap (101722141): transformation/transcription domain associated protein [K08874]
Creb5 (101703315): cAMP responsive element binding protein 5 [K09047]
Creb3l1 (101698748): cAMP responsive element binding protein 3 like 1 [K09048]
Creb3l4 (101706643): cAMP responsive element binding protein 3 like 4 [K09048]
Creb3l2 (101715715): cAMP responsive element binding protein 3 like 2 [K09048]
Creb3l3 (101716023): cAMP responsive element binding protein 3 like 3 [K09048]
Creb3 (101718447): cAMP responsive element binding protein 3 [K09048]
Atf6b (101715793): activating transcription factor 6 beta [K09049]
Tcf3 (101725133): transcription factor 3 [K09063]
Egr1 (101714811): early growth response 1 [K09203]
Relb (101719268): RELB proto-oncogene, NF-kB subunit [K09253]
101696683: homeobox protein MSX-3 [K09341]
Msx1 (101706838): msh homeobox 1 [K09341]
Msx2 (101721042): msh homeobox 2 [K09341]
E2f2 (101711793): E2F transcription factor 2 [K09389]
Spi1 (101707724): Spi-1 proto-oncogene [K09438]
Ccnd2 (101721480): cyclin D2 [K10151]
Ccnd3 (101708062): cyclin D3 [K10152]
101714129: T-cell receptor beta-1 chain C region [K10785]
Tert (101706965): telomerase reverse transcriptase [K11126; EC 2.7.7.49]
Jak1 (101710283): Janus kinase 1 [K11217; EC 2.7.10.2]
Jak3 (101715472): Janus kinase 3 [K11218; EC 2.7.10.2]
Stat5b (101722721): signal transducer and activator of transcription 5B [K11224]
Kat5 (101715110): lysine acetyltransferase 5 [K11304; EC 2.3.1.48]
Dlg1 (101716409): discs large MAGUK scaffold protein 1 [K12076]
Anapc13 (101724802): anaphase promoting complex subunit 13 [K12456]
Egr2 (101712435): early growth response 2 [K12496]
Tgfb1 (101704230): transforming growth factor beta 1 [K13375]
Tgfb2 (101707457): transforming growth factor beta 2 [K13376]
Tgfb3 (101712904): transforming growth factor beta 3 [K13377]
Xpo1 (101725005): exportin 1 [K14290]
Vdac2 (101723570): voltage dependent anion channel 2 [K15040]
Vdac3 (101709540): voltage dependent anion channel 3 [K15041]
Ranbp3 (101706600): Ran-binding protein 3 [K15304]
Vac14 (101725753): vacuole morphology and inheritance protein 14 [K15305]
Ranbp1 (101726722): Ran-binding protein 1 [K15306]
Gps2 (101716315): G protein pathway suppressor 2 [K15307]
Zfp36 (101697183): ZFP36 ring finger protein [K15308]
Crtc1 (101702435): CREB regulated transcription coactivator 1 [K15309]
Crtc2 (101709168): CREB regulated transcription coactivator 2 [K16333]
Crtc3 (101719615): CREB-regulated transcription coactivator 3 [K16334]
Nfatc2 (101722005): nuclear factor of activated T-cells 2 [K17332]
Nfatc3 (101696341): nuclear factor of activated T-cells 3 [K17333]
Nfatc4 (101718532): nuclear factor of activated T-cells 4 [K17334]
E2f1 (101717980): E2F transcription factor 1 [K17454]
Ccnb2 (101696424): cyclin B2 [K21770]
Ets2 (101715881): ETS proto-oncogene 2, transcription factor [K21932]
Smad3 (101713378): SMAD family member 3 [K23605]
Anapc15 (101699532): anaphase promoting complex subunit 15 [K25228]
Anapc16 (101725384): anaphase promoting complex subunit 16 [K25229]
